EMBL GEMs Oleibacter marinus DSM 24913: Arginine and proline metabolism
Organism: Oleibacter marinus DSM 24913
29 reactions and 29 genes.
The model file names no subsystems; reactions are grouped by the subsystem or pathway that their identifiers have in BiGG, VMH, KEGG or MetaCyc, so a group may be only a fragment of its pathway.

- N2-Acetyl-L-ornithine + H2O → Acetate + Ornithine in the cytosol. Acetylornithine deacetylase (EC 3.5.1.16), encoded by WP_076514234.1.
- Carbamoyl phosphate + Ornithine ⇌ L-Citrulline + H+ + Phosphate in the cytosol. Ornithine carbamoyltransferase (EC 2.1.3.3), encoded by WP_076515166.1.
- L-Aspartate + ATP + L-Citrulline → AMP + N(omega)-(L-Arginino)succinate + H+ + Diphosphate in the cytosol. Argininosuccinate synthase (EC 6.3.4.5), encoded by WP_076515866.1.
- N(omega)-(L-Arginino)succinate ⇌ L-Arginine + Fumarate in the cytosol. Argininosuccinate lyase (EC 4.3.2.1), encoded by WP_076514326.1.
- H+ + Ornithine → CO2 + Putrescine in the cytosol. Ornithine Decarboxylase (EC 4.1.1.17), encoded by WP_076513758.1.
- 2-Oxoglutarate + Putrescine → 4-Aminobutanal + L-Glutamate in the cytosol. Putrescine Transaminase (EC 2.6.1.82), no gene assigned.
- Acetyl-CoA + L-Glutamate → N-Acetyl-L-glutamate + CoA + H+ in the cytosol. N-acetylglutamate synthase (EC 2.3.1.1), encoded by WP_068442756.1 or WP_076513645.1.
- N-Acetyl-L-glutamate + ATP → N-Acetyl-L-glutamyl 5-phosphate + ADP in the cytosol. Acetylglutamate kinase (EC 2.7.2.8), encoded by WP_076516887.1.
- N-Acetyl-L-glutamate 5-semialdehyde + NADP+ + Phosphate ⇌ N-Acetyl-L-glutamyl 5-phosphate + H+ + NADPH in the cytosol. N-acetyl-g-glutamyl-phosphate reductase (EC 1.2.1.38), encoded by WP_076516728.1.
- N2-Acetyl-L-ornithine + 2-Oxoglutarate ⇌ N-Acetyl-L-glutamate 5-semialdehyde + L-Glutamate in the cytosol. Acetylornithine transaminase (EC 2.6.1.11), encoded by WP_076515164.1.
- ATP + L-Glutamate → ADP + L-Glutamate 5-phosphate in the cytosol. Glutamate 5-kinase (EC 2.7.2.11), encoded by WP_076513226.1.
- L-Glutamate 5-phosphate + H+ + NADPH → L-Glutamate 5-semialdehyde + NADP+ + Phosphate in the cytosol. Glutamate-5-semialdehyde dehydrogenase (EC 1.2.1.41), encoded by WP_076513169.1.
- L-Glutamate 5-semialdehyde → 1-Pyrroline-5-carboxylate + H+ + H2O in the cytosol. L-glutamate 5-semialdehyde dehydratase (spontaneous), spontaneous (no gene).
- 1-Pyrroline-5-carboxylate + 2 H2O + NAD+ → L-Glutamate + H+ + NADH in the cytosol. 1-pyrroline-5-carboxylate dehydrogenase (EC 1.5.1.12), encoded by WP_076516251.1.
- L-Glutamate + 2-keto-4-methylthiobutyrate → 2-Oxoglutarate + L-Methionine in the cytosol. 2-keto-4-methylthiobutyrate transamination (EC 2.6.1.5, 2.6.1.57), encoded by WP_076514650.1.
- 4-Aminobutanoate + 2-Oxoglutarate → L-Glutamate + Succinic semialdehyde in the cytosol. 4-aminobutyrate transaminase (EC 2.6.1.19), encoded by WP_076515164.1.
- H2O + NAD+ + Succinic semialdehyde → 2 H+ + NADH + Succinate in the cytosol. Succinate-semialdehyde dehydrogenase (NAD) (EC 1.2.1.24), encoded by WP_076513558.1 or WP_076513935.1 or WP_076514787.1 or WP_076515244.1 or (WP_076513558.1 and WP_076514787.1).
- H2O + NADP+ + Succinic semialdehyde → 2 H+ + NADPH + Succinate in the cytosol. Succinate-semialdehyde dehydrogenase (NADP) (EC 1.2.1.79), encoded by WP_076513558.1 or WP_076514787.1 or WP_076515244.1 or (WP_076513558.1 and WP_076514787.1).
- 2-Oxoglutarate + Ornithine → L-Glutamate + L-Glutamate 5-semialdehyde in the cytosol. Ornithine transaminase (EC 2.6.1.13), encoded by WP_076515164.1.
- 1-Pyrroline-5-carboxylate + 2 H+ + NADPH → NADP+ + L-Proline in the cytosol. Pyrroline-5-carboxylate reductase (EC 1.5.1.2), encoded by WP_068436323.1.
- FAD + L-Proline → 1-Pyrroline-5-carboxylate + FADH2 + H+ in the cytosol. Proline dehydrogenase (EC 1.5.99.8), encoded by WP_076516251.1.
- S-Adenosylmethioninamine + Putrescine → 5-Methylthioadenosine + H+ + Spermidine in the cytosol. Spermidine synthase (EC 2.5.1.16), encoded by WP_076514394.1.
- 5-Methylthioadenosine + Phosphate → Adenine + 5-Methylthio-5-deoxy-D-ribose 1-phosphate in the cytosol. 5  methylthioadenosine phosphorylase (EC 2.4.2.28), encoded by WP_084188892.1.
- 5-Methylthio-5-deoxy-D-ribose 1-phosphate ⇌ 5-Methylthio-5-deoxy-D-ribulose 1-phosphate in the cytosol. 5-methylthioribose-1-phosphate isomerase (EC 5.3.1.23), encoded by WP_076516569.1.
- 5-Methylthio-5-deoxy-D-ribulose 1-phosphate → H2O + 2,3-diketo-5-methylthio-1-phosphopentane in the cytosol. 5-Methylthio-5-deoxy-D-ribulose 1-phosphate dehydratase (EC 4.2.1.109), encoded by WP_076516567.1.
- 3 H2O + 2,3-diketo-5-methylthio-1-phosphopentane → Formate + 6 H+ + Phosphate + 2-keto-4-methylthiobutyrate in the cytosol. 2 3 diketo 5 methylthio 1 phosphopentane degradation reaction, no gene assigned.
- S-Adenosyl-L-methionine + H+ → S-Adenosylmethioninamine + CO2 in the cytosol. Adenosylmethionine decarboxylase (EC 4.1.1.50), encoded by WP_068439016.1.
- H2O + L-Prolinylglycine → Glycine + L-Proline in the cytosol. Aminopeptidase (pro-gly), encoded by WP_076514112.1 or WP_076515669.1 or WP_076517630.1.
- 2 ATP + L-Glutamine + H2O + Bicarbonate → 2 ADP + Carbamoyl phosphate + L-Glutamate + 2 H+ + Phosphate in the cytosol. Carbamoyl-phosphate synthase (glutamine-hydrolysing) (EC 6.3.5.5), encoded by WP_076513447.1 or WP_076513449.1 or (WP_076513447.1 and WP_076513449.1).